A KEGG organism pathway
Organism: Microvirga sp. 17 mud 1-3 (Prokaryotes > Bacteria > Alphaproteobacteria > Microvirga)
Derived from the reference map by orthology, which does not show that the pathway is active here.

Reaction sequence 1:
1) Chorismate => Anthranilate. Chorismate + Ammonia <=> Anthranilate + Pyruvate + H2O (R00985, EC 4.1.3.27). Catalysed by anthranilate synthase component I: trpE (C4E04_09920); anthranilate synthase component II: C4E04_09915. Alternatively: Chorismate + L-Glutamine <=> Anthranilate + Pyruvate + L-Glutamate (R00986, EC 4.1.3.27). Catalysed by anthranilate synthase component I: trpE; anthranilate synthase component II: C4E04_09915.
2) Anthranilate <=> N-(5-Phospho-D-ribosyl)anthranilate. N-(5-Phospho-D-ribosyl)anthranilate + Diphosphate <=> Anthranilate + 5-Phospho-alpha-D-ribose 1-diphosphate (R01073, EC 2.4.2.18). Catalysed by anthranilate phosphoribosyltransferase: trpD (C4E04_09910).
3) N-(5-Phospho-D-ribosyl)anthranilate <=> 1-(2-Carboxyphenylamino)-1-deoxy-D-ribulose 5-phosphate (R03509, EC 5.3.1.24). Catalysed by phosphoribosylanthranilate isomerase: C4E04_19525.
4) 1-(2-Carboxyphenylamino)-1-deoxy-D-ribulose 5-phosphate <=> Indoleglycerol phosphate. 1-(2-Carboxyphenylamino)-1-deoxy-D-ribulose 5-phosphate <=> Indoleglycerol phosphate + CO2 + H2O (R03508, EC 4.1.1.48). Catalysed by indole-3-glycerol phosphate synthase: C4E04_09905.
5) Indoleglycerol phosphate <=> L-Tryptophan. L-Serine + Indoleglycerol phosphate <=> L-Tryptophan + D-Glyceraldehyde 3-phosphate + H2O (R02722, EC 4.2.1.20). Catalysed by tryptophan synthase alpha chain: C4E04_19515; tryptophan synthase beta chain: trpB (C4E04_19520).

Reaction sequence 2 (genes listed for only part of it):
1) Phosphoenolpyruvate + D-Erythrose 4-phosphate => 2-Dehydro-3-deoxy-D-arabino-heptonate 7-phosphate. Phosphoenolpyruvate + D-Erythrose 4-phosphate + H2O <=> 2-Dehydro-3-deoxy-D-arabino-heptonate 7-phosphate + Orthophosphate (R01826, EC 2.5.1.54). Catalysed by 3-deoxy-7-phosphoheptulonate synthase: C4E04_13260.
2) 2-Dehydro-3-deoxy-D-arabino-heptonate 7-phosphate => 3-Dehydroquinate. Reaction R03083. No gene is listed for this step.
3) 3-Dehydroquinate <=> 3-Dehydroshikimate. 3-Dehydroquinate <=> 3-Dehydroshikimate + H2O (R03084, EC 4.2.1.10). Catalysed by 3-dehydroquinate dehydratase II: aroQ (C4E04_09045).
4) 3-Dehydroshikimate <=> Shikimate. Shikimate + NADP+ <=> 3-Dehydroshikimate + NADPH + H+ (R02413, EC 1.1.1.25). Catalysed by shikimate dehydrogenase: C4E04_20490.
5) Shikimate => Shikimate 3-phosphate. ATP + Shikimate <=> ADP + Shikimate 3-phosphate (R02412, EC 2.7.1.71). Catalysed by shikimate kinase: C4E04_02570.
6) Shikimate 3-phosphate <=> 5-O-(1-Carboxyvinyl)-3-phosphoshikimate. Phosphoenolpyruvate + Shikimate 3-phosphate <=> Orthophosphate + 5-O-(1-Carboxyvinyl)-3-phosphoshikimate (R03460, EC 2.5.1.19). Catalysed by 3-phosphoshikimate 1-carboxyvinyltransferase: aroA (C4E04_15955).
7) 5-O-(1-Carboxyvinyl)-3-phosphoshikimate => Chorismate. 5-O-(1-Carboxyvinyl)-3-phosphoshikimate <=> Chorismate + Orthophosphate (R01714, EC 4.2.3.5). Catalysed by chorismate synthase: C4E04_06865.

Further reactions:
* Prephenate => Phenylpyruvate. Prephenate <=> Phenylpyruvate + H2O + CO2 (R01373, EC 4.2.1.51). Catalysed by prephenate dehydratase: C4E04_15415.
* Phenylpyruvate <=> L-Phenylalanine. L-Phenylalanine + 2-Oxoglutarate <=> Phenylpyruvate + L-Glutamate (R00694, EC 2.6.1.1, 2.6.1.9). Catalysed by aspartate aminotransferase: C4E04_05440; histidinol-phosphate aminotransferase: C4E04_02605.
* Prephenate <=> 3-(4-Hydroxyphenyl)pyruvate. Prephenate + NAD+ <=> 3-(4-Hydroxyphenyl)pyruvate + CO2 + NADH + H+ (R01728, EC 1.3.1.12). Catalysed by cyclohexadieny/prephenate dehydrogenase: C4E04_02610; prephenate dehydrogenase: C4E04_06765.
* 3-(4-Hydroxyphenyl)pyruvate <=> L-Tyrosine. L-Tyrosine + 2-Oxoglutarate <=> 3-(4-Hydroxyphenyl)pyruvate + L-Glutamate (R00734, EC 2.6.1.1, 2.6.1.9). Catalysed by aspartate aminotransferase: C4E04_05440; histidinol-phosphate aminotransferase: C4E04_02605.
* L-Arogenate => L-Tyrosine. L-Arogenate + NAD+ <=> L-Tyrosine + CO2 + NADH + H+ (R00732, EC 1.3.1.43). Catalysed by cyclohexadieny/prephenate dehydrogenase: C4E04_02610.
* L-Arogenate => L-Phenylalanine. L-Arogenate <=> L-Phenylalanine + H2O + CO2 (R00691, EC 4.2.1.51). Catalysed by prephenate dehydratase: C4E04_15415.
* Indoleglycerol phosphate <=> Indole. Indoleglycerol phosphate <=> Indole + D-Glyceraldehyde 3-phosphate (R02340, EC 4.2.1.20). Catalysed by tryptophan synthase alpha chain: C4E04_19515; tryptophan synthase beta chain: trpB.
* Indole => L-Tryptophan. L-Serine + Indole <=> L-Tryptophan + H2O (R00674, EC 4.2.1.20). Catalysed by tryptophan synthase alpha chain: C4E04_19515; tryptophan synthase beta chain: trpB.
* L-Phenylalanine => L-Tyrosine. Tetrahydrobiopterin + L-Phenylalanine + Oxygen <=> Dihydrobiopterin + L-Tyrosine + H2O (R01795, EC 1.14.16.1). Catalysed by phenylalanine-4-hydroxylase: C4E04_13890.

This pathway is Phenylalanine, tyrosine and tryptophan biosynthesis - Microvirga sp. 17 mud 1-3.
KEGG pathway miv00400
Class: Metabolism > Amino acid metabolism

Modules complete in this genome:
* Tryptophan biosynthesis, chorismate => tryptophan (M00023)
